Ascorbate and aldarate metabolism - Paludisphaera borealis
KEGG pathway pbor00053
Organism: Paludisphaera borealis (Prokaryotes > Bacteria > Planctomycetota > Paludisphaera)
Projected from a reference pathway through KEGG orthologs, so not all of it need apply to this organism.
Class: Metabolism > Carbohydrate metabolism

## UDP-GlcA/GalA biosynthesis, UDP-Glc => UDP-GlcA => UDP-GalA (module M00999, complete in this genome)
Step 1: UDP-glucose => UDP-glucuronate. UDP-glucose + H2O + 2 NAD+ <=> UDP-glucuronate + 2 NADH + 2 H+ (R00286, EC 1.1.1.22). Catalysed by UDPglucose 6-dehydrogenase: tuaD (BSF38_03090).
Step 2: UDP-glucuronate <=> UDP-D-galacturonate (R01385, EC 5.1.3.6). Catalysed by UDP-glucuronate 4-epimerase: galE1 (BSF38_03961).

## Further reactions
- L-Gulonate <=> L-Gulono-1,4-lactone. L-Gulono-1,4-lactone + H2O <=> L-Gulonate (R02933, EC 3.1.1.17). Catalysed by gluconolactonase: gnl_1 (BSF38_01626), gnl_3 (BSF38_04912), gnl_2 (BSF38_03622).
- L-Xylulose 5-phosphate => L-Ribulose 5-phosphate. L-Ribulose 5-phosphate <=> L-Xylulose 5-phosphate (R03244, EC 5.1.3.22). Catalysed by L-ribulose-5-phosphate 3-epimerase: BSF38_00834, ulaE_1 (BSF38_01581), asbF (BSF38_05425).
- myo-Inositol => D-Glucuronate. myo-Inositol + Oxygen <=> D-Glucuronate + H2O (R01184, EC 1.13.99.1). Catalysed by inositol oxygenase: BSF38_04852.
- D-Glucuronolactone <=> D-Glucarate. D-Glucuronolactone + NAD+ + 2 H2O <=> D-Glucarate + NADH + H+ (R02957, EC 1.2.1.3). Catalysed by aldehyde dehydrogenase (NAD+): styD (BSF38_00050).
- 2,5-Dioxopentanoate <=> 2-Oxoglutarate. 2,5-Dioxopentanoate + NADP+ + H2O <=> 2-Oxoglutarate + NADPH + H+ (R00264, EC 1.2.1.3). Catalysed by aldehyde dehydrogenase (NAD+): styD.
- 2-Dehydro-3-deoxy-D-xylonate <=> 2,5-Dioxopentanoate. 2-Dehydro-3-deoxy-D-xylonate <=> 2,5-Dioxopentanoate + H2O (R09186, EC 4.2.1.141). Catalysed by 2-dehydro-3-deoxy-D-arabinonate dehydratase: BSF38_01248.

## Modules complete in this genome
- UDP-GlcA/GalA biosynthesis, UDP-Glc => UDP-GlcA => UDP-GalA (M00999)
